Photosynthesis > photophosphorylation > photosystem II > PS-II complex > component PsbX
Dioscorea dumetorum, MapMan bin assignment (PLAZA 5.0)

Identifier: 1.1.1.2.12
Parent bin: Photosynthesis > photophosphorylation > photosystem II > PS-II complex

Genes assigned to this bin (2):
- DDU550G0183
- DDU550G0717
